# RNA polymerase - Xylophilus sp. GOD-11R
KEGG pathway xyg03020
Organism: Xylophilus sp. GOD-11R (Prokaryotes > Bacteria > Betaproteobacteria > Xylophilus)
Genes are placed on KEGG's reference pathway by orthology. The organism may not use every step.
Class: Genetic Information Processing > Transcription

Genes
* rpoB (R9X41_01160): DNA-directed RNA polymerase subunit beta [K03043; EC 2.7.7.6]
* rpoC (R9X41_01165): DNA-directed RNA polymerase subunit beta' [K03046; EC 2.7.7.6]
* rpoA (R9X41_21535): DNA-directed RNA polymerase subunit alpha [K03040; EC 2.7.7.6]
* rpoZ (R9X41_17535): DNA-directed RNA polymerase subunit omega [K03060; EC 2.7.7.6]
